DUMP biosynthesis in Desulfosporosinus hippei DSM 8344

Class: Pyrimidine metabolism. Proteins placed by automatic annotation (unreviewed entries).

Sub-pathway: dUMP from dCTP (dUTP route)
Step 2 of 2: dUTP diphosphatase (EC 3.6.1.23). Genes: dut (SAMN05443529_105159, A0A1G7WHI9)
  dUTP + H2O = dUMP + diphosphate + H(+) [RHEA:10248]
